Lipooligosaccharide biosynthesis in Pandoraea terrigena

Class: Bacterial outer membrane biogenesis. Proteins placed by automatic annotation (unreviewed entries).

Other members. Genes: PTE31013_04849 (A0A5E4YWS4)
